A KEGG organism pathway
Organism: Nicotiana tabacum (common tobacco) (Eukaryotes > Plants > Eudicots > Nightshade family) (part 2 of 2)
Derived from the reference map by orthology, which does not show that the pathway is active here.

## Genes
* 107775633: transcription factor HBP-1b(c38)-like [K14431]
* TGA2.2 (107776910): transcription factor TGA2-like [K14431]
* 107778263: transcription factor HBP-1b(c38)-like [K14431]
* 107778807: transcription factor HBP-1b(c38)-like [K14431]
* 107782043: TGACG-sequence-specific DNA-binding protein TGA-1A-like [K14431]
* TGA2.1 (107782457): TGACG-sequence-specific DNA-binding protein TGA-2.1 [K14431]
* 107786482: transcription factor HBP-1b(c38)-like [K14431]
* 107787245: transcription factor HBP-1b(c38)-like [K14431]
* 107790481: transcription factor TGA1-like [K14431]
* 107791004: transcription factor TGA9-like isoform X1 [K14431]
* 107792106: transcription factor TGA2-like [K14431]
* 107797791: transcription factor TGA1-like [K14431]
* 107804246: transcription factor HBP-1b(c38)-like [K14431]
* 107806202: transcription factor TGA2-like [K14431]
* 107813365: transcription factor HBP-1b(c38)-like [K14431]
* ASF-1/G13 (107815287): TGACG-sequence-specific DNA-binding protein TGA-1A-like [K14431]
* 107821982: transcription factor TGA1-like [K14431]
* 107827018: transcription factor TGA2-like [K14431]
* 107827734: TGACG-sequence-specific DNA-binding protein TGA-1A-like [K14431]
* 107760739: protein ABSCISIC ACID-INSENSITIVE 5-like [K14432]
* 107765507: ABSCISIC ACID-INSENSITIVE 5-like protein 5 [K14432]
* bZIP (107766940): ABSCISIC ACID-INSENSITIVE 5-like protein 6 [K14432]
* 107767352: ABSCISIC ACID-INSENSITIVE 5-like protein 7 [K14432]
* phi-2 (107770065): ABSCISIC ACID-INSENSITIVE 5-like protein 4 [K14432]
* 107773674: G-box-binding factor 4-like [K14432]
* 107776093: ABSCISIC ACID-INSENSITIVE 5-like protein 7 [K14432]
* 107780437: protein FD-like [K14432]
* 107782185: ABSCISIC ACID-INSENSITIVE 5-like protein 7 [K14432]
* 107782669: protein ABSCISIC ACID-INSENSITIVE 5-like [K14432]
* 107790244: bZIP transcription factor TRAB1-like [K14432]
* 107794358: ABSCISIC ACID-INSENSITIVE 5-like protein 5 [K14432]
* 107797949: protein FD-like [K14432]
* 107801153: protein FD-like [K14432]
* 107804869: ABSCISIC ACID-INSENSITIVE 5-like protein 5 [K14432]
* 107806773: ABSCISIC ACID-INSENSITIVE 5-like protein 7 [K14432]
* 107806890: G-box-binding factor 4-like [K14432]
* 107807756: bZIP transcription factor 46-like [K14432]
* 107811488: G-box-binding factor 4-like [K14432]
* 107812352: ABSCISIC ACID-INSENSITIVE 5-like protein 2 [K14432]
* ABF1 (107815582): ABSCISIC ACID-INSENSITIVE 5-like protein 2 [K14432]
* 107817339: ABSCISIC ACID-INSENSITIVE 5-like protein 7 [K14432]
* 107818674: ABSCISIC ACID-INSENSITIVE 5-like protein 2 [K14432]
* 107822613: ABSCISIC ACID-INSENSITIVE 5-like protein 2 [K14432]
* 107822903: ABSCISIC ACID-INSENSITIVE 5-like protein 2 [K14432]
* ABF2 (107824387): bZIP transcription factor TRAB1-like [K14432]
* 107829699: ABSCISIC ACID-INSENSITIVE 5-like protein 2 [K14432]
* 107764089: auxin-responsive protein IAA32-like [K14484]
* 107764405: auxin-responsive protein IAA14-like [K14484]
* 107773689: auxin-induced protein 22A-like [K14484]
* 107774041: auxin-responsive protein IAA4-like [K14484]
* 107789100: auxin-responsive protein IAA4-like [K14484]
* 107789101: auxin-responsive protein IAA27-like [K14484]
* 107798207: auxin-responsive protein IAA14-like [K14484]
* 107801569: auxin-responsive protein IAA13-like [K14484]
* 107807809: auxin-responsive protein IAA26-like [K14484]
* 107809429: auxin-responsive protein IAA16-like [K14484]
* 107811613: auxin-responsive protein IAA29-like [K14484]
* 107830653: auxin-responsive protein IAA14-like [K14484]
* 107780463: protein TRANSPORT INHIBITOR RESPONSE 1-like [K14485]
* 107762058: auxin response factor 6-like [K14486]
* 107785172: auxin response factor 3 isoform X1 [K14486]
* 107797209: auxin response factor 18-like [K14486]
* 107829853: auxin response factor 8-like [K14486]
* 107831276: auxin response factor 19-like [K14486]
* 107831629: auxin response factor 2-like [K14486]
* 107762553: jasmonic acid-amido synthetase JAR1-like [K14487]
* 107780689: putative indole-3-acetic acid-amido synthetase GH3.1 [K14487]
* 107796246: indole-3-acetic acid-amido synthetase GH3.6-like [K14487]
* 107759213: SAUR family protein [K14488]
* 107759946: SAUR family protein [K14488]
* 107759947: SAUR family protein [K14488]
* 107760696: SAUR family protein [K14488]
* 107760702: SAUR family protein [K14488]
* 107762212: SAUR family protein [K14488]
* 107763325: SAUR family protein [K14488]
* 107763326: SAUR family protein [K14488]
* 107763329: SAUR family protein [K14488]
* 107764388: SAUR family protein [K14488]
* 107764970: SAUR family protein [K14488]
* 107765754: SAUR family protein [K14488]
* 107765755: SAUR family protein [K14488]
* 107765769: SAUR family protein [K14488]
* 107766027: SAUR family protein [K14488]
* 107766364: SAUR family protein [K14488]
* 107767077: SAUR family protein [K14488]
* 107767087: SAUR family protein [K14488]
* 107767096: SAUR family protein [K14488]
* 107767103: SAUR family protein [K14488]
* 107767109: SAUR family protein [K14488]
* 107767116: SAUR family protein [K14488]
* 107767121: SAUR family protein [K14488]
* 107767124: SAUR family protein [K14488]
* 107768635: SAUR family protein [K14488]
* 107768649: SAUR family protein [K14488]
* 107771329: SAUR family protein [K14488]
* 107771763: SAUR family protein [K14488]
* 107772498: SAUR family protein [K14488]
* 107773231: SAUR family protein [K14488]
* 107773586: SAUR family protein [K14488]
* 107774052: SAUR family protein [K14488]
* 107775518: SAUR family protein [K14488]
* 107776887: SAUR family protein [K14488]
* 107779139: SAUR family protein [K14488]
* 107779547: SAUR family protein [K14488]
* 107779771: SAUR family protein [K14488]
* 107779773: SAUR family protein [K14488]
* 107779774: SAUR family protein [K14488]
* 107779775: SAUR family protein [K14488]
* 107779777: SAUR family protein [K14488]
* 107779778: SAUR family protein [K14488]
* 107779779: SAUR family protein [K14488]
* 107779885: SAUR family protein [K14488]
* 107780011: SAUR family protein [K14488]
* 107781355: SAUR family protein [K14488]
* 107781365: SAUR family protein [K14488]
* 107781374: SAUR family protein [K14488]
* 107781392: SAUR family protein [K14488]
* 107781401: SAUR family protein [K14488]
* 107782244: SAUR family protein [K14488]
* 107782902: SAUR family protein [K14488]
* 107783275: SAUR family protein [K14488]
* 107783911: SAUR family protein [K14488]
* 107783912: SAUR family protein [K14488]
* 107783913: SAUR family protein [K14488]
* 107783915: SAUR family protein [K14488]
* 107783916: SAUR family protein [K14488]
* 107783917: SAUR family protein [K14488]
* 107783918: SAUR family protein [K14488]
* 107783920: SAUR family protein [K14488]
* 107783921: SAUR family protein [K14488]
* 107786248: SAUR family protein [K14488]
* 107786433: SAUR family protein [K14488]
* 107786761: SAUR family protein [K14488]
* 107787217: SAUR family protein [K14488]
* 107787255: SAUR family protein [K14488]
* 107787346: SAUR family protein [K14488]
* 107787979: SAUR family protein [K14488]
* 107788445: SAUR family protein [K14488]
* 107788486: SAUR family protein [K14488]
* 107790071: SAUR family protein [K14488]
* 107790091: SAUR family protein [K14488]
* 107790589: SAUR family protein [K14488]
* 107791279: SAUR family protein [K14488]
* 107792383: SAUR family protein [K14488]
* 107793373: SAUR family protein [K14488]
* 107793574: SAUR family protein [K14488]
* 107793623: SAUR family protein [K14488]
* 107794137: SAUR family protein [K14488]
* 107794146: SAUR family protein [K14488]
* 107794147: SAUR family protein [K14488]
* 107794246: SAUR family protein [K14488]
* 107794676: SAUR family protein [K14488]
* 107795003: SAUR family protein [K14488]
* 107795004: SAUR family protein [K14488]
* 107795056: SAUR family protein [K14488]
* 107795057: SAUR family protein [K14488]
* 107795785: SAUR family protein [K14488]
* 107795786: SAUR family protein [K14488]
* 107795787: SAUR family protein [K14488]
* 107796262: SAUR family protein [K14488]
* 107798095: SAUR family protein [K14488]
* 107798309: SAUR family protein [K14488]
* 107799001: SAUR family protein [K14488]
* 107799281: SAUR family protein [K14488]
* 107800172: SAUR family protein [K14488]
* 107800673: SAUR family protein [K14488]
* 107801592: SAUR family protein [K14488]
* 107802174: SAUR family protein [K14488]
* 107803212: SAUR family protein [K14488]
* 107804136: SAUR family protein [K14488]
* 107804138: SAUR family protein [K14488]
* 107805196: SAUR family protein [K14488]
* 107805330: SAUR family protein [K14488]
* 107805560: SAUR family protein [K14488]
* 107805561: SAUR family protein [K14488]
* 107805986: SAUR family protein [K14488]
* 107808387: SAUR family protein [K14488]
* 107808395: SAUR family protein [K14488]
* 107808574: SAUR family protein [K14488]
* 107809368: SAUR family protein [K14488]
* 107809754: SAUR family protein [K14488]
* 107809755: SAUR family protein [K14488]
* 107809811: SAUR family protein [K14488]
* 107810580: SAUR family protein [K14488]
* 107810688: SAUR family protein [K14488]
* 107810689: SAUR family protein [K14488]
* 107810690: SAUR family protein [K14488]
* 107810694: SAUR family protein [K14488]
* 107810695: SAUR family protein [K14488]
* 107810903: SAUR family protein [K14488]
* 107810904: SAUR family protein [K14488]
* 107810905: SAUR family protein [K14488]
* 107810965: SAUR family protein [K14488]
* 107811035: SAUR family protein [K14488]
* 107811041: SAUR family protein [K14488]
* 107811049: SAUR family protein [K14488]
* 107811672: SAUR family protein [K14488]
* 107811673: SAUR family protein [K14488]
* 107811674: SAUR family protein [K14488]
* 107811790: SAUR family protein [K14488]
* 107812286: SAUR family protein [K14488]
* 107812400: SAUR family protein [K14488]
* 107812964: SAUR family protein [K14488]
* 107812988: SAUR family protein [K14488]
* 107812989: SAUR family protein [K14488]
* 107812990: SAUR family protein [K14488]
* 107812991: SAUR family protein [K14488]
* 107812992: SAUR family protein [K14488]
* 107812995: SAUR family protein [K14488]
* 107812997: SAUR family protein [K14488]
* 107813206: SAUR family protein [K14488]
* 107813642: SAUR family protein [K14488]
* 107813767: SAUR family protein [K14488]
* 107813769: SAUR family protein [K14488]
* 107813770: SAUR family protein [K14488]
* 107813771: SAUR family protein [K14488]
* 107813772: SAUR family protein [K14488]
* 107814348: SAUR family protein [K14488]
* 107814627: SAUR family protein [K14488]
* 107815145: SAUR family protein [K14488]
* 107815201: SAUR family protein [K14488]
* 107815977: SAUR family protein [K14488]
* 107817361: SAUR family protein [K14488]
* 107818179: SAUR family protein [K14488]
* 107818181: SAUR family protein [K14488]
* 107818257: SAUR family protein [K14488]
* 107818333: SAUR family protein [K14488]
* 107818891: SAUR family protein [K14488]
* 107819418: SAUR family protein [K14488]
* 107819738: SAUR family protein [K14488]
* 107820111: SAUR family protein [K14488]
* 107822516: SAUR family protein [K14488]
* 107822751: SAUR family protein [K14488]
* 107822752: SAUR family protein [K14488]
* 107822753: SAUR family protein [K14488]
* 107823187: SAUR family protein [K14488]
* 107823275: SAUR family protein [K14488]
* 107823811: SAUR family protein [K14488]
* 107823920: SAUR family protein [K14488]
* 107823924: SAUR family protein [K14488]
* 107823925: SAUR family protein [K14488]
* 107824822: SAUR family protein [K14488]
* 107825512: SAUR family protein [K14488]
* 107825827: SAUR family protein [K14488]
* 107826594: SAUR family protein [K14488]
* 107827714: SAUR family protein [K14488]
* 107827716: SAUR family protein [K14488]
* 107827717: SAUR family protein [K14488]
* 107831126: SAUR family protein [K14488]
* 107831872: SAUR family protein [K14488]
* 107831875: SAUR family protein [K14488]
* 107832378: SAUR family protein [K14488]
* 107832754: SAUR family protein [K14488]
* 107832787: SAUR family protein [K14488]
* 107769816: histidine kinase 2 [K14489; EC 2.7.13.3]
* 107779667: histidine kinase 2-like [K14489; EC 2.7.13.3]
* CRE1 (107794902): histidine kinase 4-like [K14489; EC 2.7.13.3]
* 107804513: histidine kinase 3-like [K14489; EC 2.7.13.3]
* 107821378: histidine kinase 3-like [K14489; EC 2.7.13.3]
* 107832200: histidine kinase 4-like [K14489; EC 2.7.13.3]
* 107788655: histidine-containing phosphotransfer protein 1-like [K14490]
* 107789847: histidine-containing phosphotransfer protein 4-like [K14490]
* 107805163: histidine-containing phosphotransfer protein 1-like [K14490]
* 107810074: histidine-containing phosphotransfer protein 4-like [K14490]
* 107823053: histidine-containing phosphotransfer protein 1 [K14490]
* 142177005: histidine-containing phosphotransfer protein 4-like [K14490]
* 107775114: two-component response regulator ARR2-like [K14491]
* 107792236: two-component response regulator ORR26-like [K14491]
* 107794210: two-component response regulator ORR24 [K14491]
* 107796841: two-component response regulator ARR12-like [K14491]
* 107801649: two-component response regulator ARR12-like [K14491]
* 107810705: two-component response regulator ARR11-like [K14491]
* 107779084: two-component response regulator ARR17-like [K14492]
* 107781474: two-component response regulator ORR9-like [K14492]
* 107789879: two-component response regulator ORR10-like [K14492]
* 107798874: gibberellin receptor GID1B-like [K14493; EC 3.-.-.-]
* 107764158: DELLA protein GAI-like [K14494]
* 107766978: DELLA protein GAI1-like [K14494]
* 107777199: DELLA protein GAI1-like [K14494]
* 107810430: DELLA protein GAI-like [K14494]
* 107763036: F-box protein GID2-like [K14495]
* 107759771: abscisic acid receptor PYL4-like [K14496]
* 107760113: abscisic acid receptor PYL2-like [K14496]
* 107760324: abscisic acid receptor PYL9-like [K14496]
* 107762416: abscisic acid receptor PYL4-like [K14496]
* 107762606: abscisic acid receptor PYR1-like [K14496]
* 107767134: abscisic acid receptor PYL9-like [K14496]
* 107771966: abscisic acid receptor PYL4-like [K14496]
* 107772182: abscisic acid receptor PYL8-like [K14496]
* 107776401: abscisic acid receptor PYL4-like [K14496]
* 107778387: abscisic acid receptor PYL4-like [K14496]
* 107788622: abscisic acid receptor PYL4-like [K14496]
* 107794010: abscisic acid receptor PYL4-like [K14496]
* 107795960: abscisic acid receptor PYL9-like [K14496]
* 107800320: abscisic acid receptor PYL4-like [K14496]
* 107804547: abscisic acid receptor PYL8-like [K14496]
* 107807142: abscisic acid receptor PYL9-like [K14496]
* 107807414: abscisic acid receptor PYL2-like [K14496]
* 107812375: abscisic acid receptor PYL8-like [K14496]
* 107813322: abscisic acid receptor PYR1-like [K14496]
* 107815226: abscisic acid receptor PYL11-like [K14496]
* 107815995: abscisic acid receptor PYL2-like [K14496]
* 107816583: abscisic acid receptor PYL4-like [K14496]
* c17 (107816664): abscisic acid receptor PYL4-like [K14496]
* 107820377: abscisic acid receptor PYL9-like [K14496]
* 107822698: abscisic acid receptor PYL4-like [K14496]
* 107759259: probable protein phosphatase 2C 75 [K14497; EC 3.1.3.16]
* 107759260: probable protein phosphatase 2C 75 [K14497; EC 3.1.3.16]
* 107760683: protein phosphatase 2C 37-like [K14497; EC 3.1.3.16]
* 107763344: probable protein phosphatase 2C 50 [K14497; EC 3.1.3.16]
* 107766286: probable protein phosphatase 2C 75 [K14497; EC 3.1.3.16]
* 107768624: probable protein phosphatase 2C 75 [K14497; EC 3.1.3.16]
* 107769746: probable protein phosphatase 2C 75 [K14497; EC 3.1.3.16]
* 107770314: probable protein phosphatase 2C 51 [K14497; EC 3.1.3.16]
* 107772321: protein phosphatase 2C 16-like [K14497; EC 3.1.3.16]
* 107777472: probable protein phosphatase 2C 24 [K14497; EC 3.1.3.16]
* NtPP2C2 (107779894): protein phosphatase 2C 37-like [K14497; EC 3.1.3.16]
* 107782223: probable protein phosphatase 2C 53 [K14497; EC 3.1.3.16]
* 107782520: protein phosphatase 2C 37-like [K14497; EC 3.1.3.16]
* 107782695: protein phosphatase 2C 16-like [K14497; EC 3.1.3.16]
* 107797457: probable protein phosphatase 2C 51 [K14497; EC 3.1.3.16]
* PP2C1 (107803211): protein phosphatase 2C 37-like [K14497; EC 3.1.3.16]
* 107806288: probable protein phosphatase 2C 6 [K14497; EC 3.1.3.16]
* 107807989: probable protein phosphatase 2C 24 [K14497; EC 3.1.3.16]
* 107812593: probable protein phosphatase 2C 51 [K14497; EC 3.1.3.16]
* 107819253: probable protein phosphatase 2C 75 [K14497; EC 3.1.3.16]
* 107819422: probable protein phosphatase 2C 51 [K14497; EC 3.1.3.16]
* 107820023: probable protein phosphatase 2C 6 [K14497; EC 3.1.3.16]
* 107827417: protein phosphatase 2C 16-like [K14497; EC 3.1.3.16]
* 107761835: serine/threonine-protein kinase SAPK1-like [K14498; EC 2.7.11.1]
* 107764919: serine/threonine-protein kinase SAPK10-like [K14498; EC 2.7.11.1]
* 107765115: serine/threonine-protein kinase SAPK2-like [K14498; EC 2.7.11.1]
* 107766134: serine/threonine-protein kinase SAPK2-like [K14498; EC 2.7.11.1]
* 107766520: serine/threonine-protein kinase SRK2A-like [K14498; EC 2.7.11.1]
* 107769218: serine/threonine-protein kinase SRK2E-like [K14498; EC 2.7.11.1]
* 107770300: serine/threonine-protein kinase SAPK3-like [K14498; EC 2.7.11.1]
* PK11-C5 (107777197): serine/threonine-protein kinase SAPK3-like [K14498; EC 2.7.11.1]
* 107778103: serine/threonine-protein kinase SAPK10-like [K14498; EC 2.7.11.1]
* PK11-C1 (107780983): serine/threonine-protein kinase SAPK3-like [K14498; EC 2.7.11.1]
* 107790910: serine/threonine-protein kinase SRK2E [K14498; EC 2.7.11.1]
* OSAK (107791496): serine/threonine-protein kinase SRK2A [K14498; EC 2.7.11.1]
* 107792070: serine/threonine-protein kinase SRK2I-like [K14498; EC 2.7.11.1]
* 107798612: serine/threonine-protein kinase SAPK7-like [K14498; EC 2.7.11.1]
* 107802713: serine/threonine-protein kinase SAPK3-like [K14498; EC 2.7.11.1]
* 107807198: serine/threonine-protein kinase SAPK2-like [K14498; EC 2.7.11.1]
* 107807681: serine/threonine-protein kinase SRK2E-like [K14498; EC 2.7.11.1]
* 107810314: serine/threonine-protein kinase SRK2B-like [K14498; EC 2.7.11.1]
* 107815088: serine/threonine-protein kinase SAPK3-like [K14498; EC 2.7.11.1]
* 107817827: serine/threonine-protein kinase SRK2A-like [K14498; EC 2.7.11.1]
* 107817951: serine/threonine-protein kinase SAPK1-like [K14498; EC 2.7.11.1]
* 107819672: serine/threonine-protein kinase SAPK2-like [K14498; EC 2.7.11.1]
* 107824451: serine/threonine-protein kinase SRK2E-like [K14498; EC 2.7.11.1]
* 107826580: serine/threonine-protein kinase SAPK1-like [K14498; EC 2.7.11.1]
* 107826957: serine/threonine-protein kinase SAPK7-like [K14498; EC 2.7.11.1]
* 107827494: serine/threonine-protein kinase SRK2I-like [K14498; EC 2.7.11.1]
* 107829367: serine/threonine-protein kinase SAPK2-like [K14498; EC 2.7.11.1]
* 107761663: probable serine/threonine-protein kinase At4g35230 [K14500; EC 2.7.11.1]
* 107780582: probable serine/threonine-protein kinase At4g35230 [K14500; EC 2.7.11.1]
* 107784435: probable serine/threonine-protein kinase At4g35230 [K14500; EC 2.7.11.1]
* 107790171: probable serine/threonine-protein kinase At4g35230 [K14500; EC 2.7.11.1]
* 107798439: probable serine/threonine-protein kinase At5g41260 [K14500; EC 2.7.11.1]
* 107799113: probable serine/threonine-protein kinase At4g35230 [K14500; EC 2.7.11.1]
* 107807673: probable serine/threonine-protein kinase At5g41260 [K14500; EC 2.7.11.1]
* 107811039: probable serine/threonine-protein kinase At5g41260 [K14500; EC 2.7.11.1]
* 107813161: probable serine/threonine-protein kinase At5g41260 [K14500; EC 2.7.11.1]
* 107816215: probable serine/threonine-protein kinase At4g35230 [K14500; EC 2.7.11.1]
* 107821731: probable serine/threonine-protein kinase At4g35230 [K14500; EC 2.7.11.1]
* 107829613: probable serine/threonine-protein kinase At5g41260 [K14500; EC 2.7.11.1]
* 107831422: probable serine/threonine-protein kinase At4g35230 [K14500; EC 2.7.11.1]
* 107772792: shaggy-related protein kinase eta-like [K14502; EC 2.7.11.1]
* 107773738: shaggy-related protein kinase eta-like [K14502; EC 2.7.11.1]
* 107790647: shaggy-related protein kinase eta-like [K14502; EC 2.7.11.1]
* 107801038: shaggy-related protein kinase zeta [K14502; EC 2.7.11.1]
* 107809264: shaggy-related protein kinase eta [K14502; EC 2.7.11.1]
* 107815408: BES1/BZR1 homolog protein 2-like [K14503]
* 107826134: protein BZR1 homolog 1 [K14503]
* 107786882: probable xyloglucan endotransglucosylase/hydrolase protein 23 [K14504; EC 2.4.1.207]
* 107794227: probable xyloglucan endotransglucosylase/hydrolase protein 23 [K14504; EC 2.4.1.207]
* 107832337: probable xyloglucan endotransglucosylase/hydrolase protein 23 [K14504; EC 2.4.1.207]
* 107782163: cyclin-D3-2-like [K14505]
* 142171571: cyclin-D3-2-like [K14505]
* 107761031: jasmonic acid-amido synthetase JAR1-like [K14506; EC 6.3.2.52]
* 107769747: jasmonic acid-amido synthetase JAR1-like [K14506; EC 6.3.2.52]
* 107772988: jasmonic acid-amido synthetase JAR1-like [K14506; EC 6.3.2.52]
* 107774940: jasmonic acid-amido synthetase JAR1-like [K14506; EC 6.3.2.52]
* 107798053: jasmonic acid-amido synthetase JAR1-like [K14506; EC 6.3.2.52]
* 107798060: jasmonic acid-amido synthetase JAR1-like [K14506; EC 6.3.2.52]
* 107806520: jasmonic acid-amido synthetase JAR1-like [K14506; EC 6.3.2.52]
* 107811464: jasmonic acid-amido synthetase JAR1-like [K14506; EC 6.3.2.52]
* NPR1 (107831756): regulatory protein NPR1-like [K14508]
* 107759663: ethylene receptor-like [K14509; EC 2.7.13.-]
* NTHK2 (107760225): protein EIN4-like [K14509; EC 2.7.13.-]
* 107767131: protein EIN4-like [K14509; EC 2.7.13.-]
* ETR1 (107784797): ethylene receptor [K14509; EC 2.7.13.-]
* 107785993: ethylene receptor 1-like [K14509; EC 2.7.13.-]
* 107790374: ethylene receptor 2-like [K14509; EC 2.7.13.-]
* ERS (107794639): probable ethylene response sensor 1 [K14509; EC 2.7.13.-]
* 107816616: ethylene receptor 1 [K14509; EC 2.7.13.-]
* 107819414: protein EIN4-like [K14509; EC 2.7.13.-]
* 107819565: ethylene receptor 2-like [K14509; EC 2.7.13.-]
* 107824400: ethylene receptor 1-like [K14509; EC 2.7.13.-]
* NTHK1 (107825743): histidine kinase1 [K14509; EC 2.7.13.-]
* 107826896: ethylene receptor 2-like [K14509; EC 2.7.13.-]
* 107831604: probable ethylene response sensor 1 [K14509; EC 2.7.13.-]
* 107776232: serine/threonine-protein kinase CTR1-like [K14510; EC 2.7.11.1]
* 107779190: serine/threonine-protein kinase CTR1 [K14510; EC 2.7.11.1]
* CTR (107808654): serine/threonine-protein kinase CTR1-like [K14510; EC 2.7.11.1]
* CTR1 (107813372): serine/threonine-protein kinase CTR1-like [K14510; EC 2.7.11.1]
* NtSIPK (107772177): mitogen-activated protein kinase homolog NTF4-like [K14512; EC 2.7.11.24]
* SIPK (107783427): mitogen-activated protein kinase SIPK [K14512; EC 2.7.11.24]
* P45 (107829388): mitogen-activated protein kinase homolog NTF4 [K14512; EC 2.7.11.24]
* 107831093: mitogen-activated protein kinase homolog NTF4-like [K14512; EC 2.7.11.24]
* 107761491: ethylene-insensitive protein 2-like [K14513]
* 107801349: ethylene-insensitive protein 2-like [K14513]
* 107764093: ETHYLENE INSENSITIVE 3-like 5 protein [K14514]
* 107765751: putative ETHYLENE INSENSITIVE 3-like 4 protein [K14514]
* EIL4 (107770026): ETHYLENE INSENSITIVE 3-like 1 protein [K14514]
* 107786120: ETHYLENE INSENSITIVE 3-like 3 protein [K14514]
* 107788361: ETHYLENE INSENSITIVE 3-like 3 protein [K14514]
* 107798690: ETHYLENE INSENSITIVE 3-like 3 protein [K14514]
* EIL5 (107798783): ETHYLENE INSENSITIVE 3-like 1 protein [K14514]
* 107799778: ETHYLENE INSENSITIVE 3-like 3 protein [K14514]
* EIL2 (107810730): protein ETHYLENE INSENSITIVE 3-like [K14514]
* EIL1 (107814269): protein ETHYLENE INSENSITIVE 3-like [K14514]
* 107814442: ETHYLENE INSENSITIVE 3-like 1 protein [K14514]
* 107814757: putative ETHYLENE INSENSITIVE 3-like 4 protein [K14514]
* EIL6 (107826762): ETHYLENE INSENSITIVE 3-like 1 protein [K14514]
* 107768184: EIN3-binding F-box protein 1-like [K14515]
* 107770491: EIN3-binding F-box protein 1-like [K14515]
* 107780712: EIN3-binding F-box protein 1-like [K14515]
* 107788093: EIN3-binding F-box protein 1 [K14515]
* 107795861: EIN3-binding F-box protein 2-like [K14515]
* 107758996: ethylene-responsive transcription factor 15-like [K14516]
* 107762034: ethylene-responsive transcription factor 15-like [K14516]
* 107763664: ethylene-responsive transcription factor 1B-like [K14516]
* 107765748: ethylene-responsive transcription factor 1B-like [K14516]
* 107765917: ethylene-responsive transcription factor 1B-like [K14516]
* 107777800: ethylene-responsive transcription factor 1B-like [K14516]
* 107786551: ethylene-responsive transcription factor 1B-like [K14516]
* 107787381: ethylene-responsive transcription factor 1B-like [K14516]
* 107787383: ethylene-responsive transcription factor 15-like [K14516]
* 107788505: ethylene-responsive transcription factor 1B-like [K14516]
* 107790013: ethylene-responsive transcription factor 15-like [K14516]
* 107797023: ethylene-responsive transcription factor 1B-like [K14516]
* 107797939: ethylene-responsive transcription factor 1B-like [K14516]
* 107815953: ethylene-responsive transcription factor 1B-like [K14516]
* 107818380: ethylene-responsive transcription factor 1B-like [K14516]
* 107823004: ethylene-responsive transcription factor 1B-like [K14516]
* 107824805: ethylene-responsive transcription factor 1B-like [K14516]
* 107828651: ethylene-responsive transcription factor 1B-like [K14516]
* 107828891: ethylene-responsive transcription factor 1B-like [K14516]
* 107832195: ethylene-response factor C3-like [K14516]
* ERF5 (107832284): ethylene-responsive transcription factor 1B-like [K14516]
* 142168368: ethylene-response factor C3-like [K14516]
* 107767936: ethylene-responsive transcription factor 2-like [K14517]
* 107770642: ethylene-responsive transcription factor 2-like [K14517]
* 107797398: ethylene-responsive transcription factor 2-like [K14517]
* 107800127: ethylene-responsive transcription factor 2-like [K14517]
* 107793439: transcription factor PIF4-like [K16189]
* 107811765: transcription factor PIF4-like [K16189]
* 107767293: tryptophan aminotransferase-related protein 2-like [K16903; EC 2.6.1.99]
* 107784414: tryptophan aminotransferase-related protein 2-like [K16903; EC 2.6.1.99]
* 107825960: L-tryptophan--pyruvate aminotransferase 1-like [K16903; EC 2.6.1.99]
* 107829568: L-tryptophan--pyruvate aminotransferase 1-like [K16903; EC 2.6.1.99]
* 107799566: mitogen-activated protein kinase 3 [K20536; EC 2.7.11.24]
* WIPK (107821857): mitogen-activated protein kinase 3-like [K20536; EC 2.7.11.24]
* ABP (107822860): auxin-binding protein [K27415]
* ABP (107831537): auxin-binding protein [K27415]
* 107811761: phytosulfokine receptor 1-like [K27625; EC 2.7.11.1, 4.6.1.2]
* 107813269: phytosulfokine receptor 1-like [K27625; EC 2.7.11.1, 4.6.1.2]
* 107790437: phytosulfokine receptor 2-like [K27626; EC 2.7.11.1]
* 107813730: phytosulfokine receptor 2-like [K27626; EC 2.7.11.1]
* 107771798: phytosulfokines 3-like [K27627]
* 107780859: putative phytosulfokines 6 [K27627]
* 107800365: phytosulfokines 2-like [K27627]
* 107817409: putative phytosulfokines 6 [K27627]
* 107777996: U-box domain-containing protein 13-like [K27628; EC 2.3.2.27]
* 107791084: U-box domain-containing protein 13-like [K27628; EC 2.3.2.27]
* 107811310: U-box domain-containing protein 13-like [K27628; EC 2.3.2.27]
* 107831287: U-box domain-containing protein 13-like [K27628; EC 2.3.2.27]
* 107774574: cyclic nucleotide gated channel 17 [K27629]
* 107816560: cyclic nucleotide gated channel 17 [K27629]
* 107827815: putative GATA transcription factor 22 [K28360]

Name of this pathway: Plant hormone signal transduction - Nicotiana tabacum (common tobacco)
KEGG pathway nta04075
